L-proline biosynthesis in Shewanella sediminis HAW-EB3

Class: Amino-acid biosynthesis. Proteins placed by automatic annotation (unreviewed entries).

Sub-pathway: L-proline from L-glutamate 5-semialdehyde
Step 1 of 1: pyrroline-5-carboxylate reductase (EC 1.5.1.2). Genes: proC (Ssed_1231, A8FSL9)
  L-proline + NADP(+) = (S)-1-pyrroline-5-carboxylate + NADPH + 2 H(+) [RHEA:14109]
  L-proline + NAD(+) = (S)-1-pyrroline-5-carboxylate + NADH + 2 H(+) [RHEA:14105]
